Organism: Agromyces aureus. Proteins placed by automatic annotation (unreviewed entries).

Sub-pathway: 2-amino-4-hydroxy-6-hydroxymethyl-7,8-dihydropteridine diphosphate from 7,8-dihydroneopterin triphosphate
Step 3 of 4: dihydroneopterin aldolase (EC 4.1.2.25). Genes: ATC03_15835 (A0A191WL29)
  7,8-dihydroneopterin = 6-hydroxymethyl-7,8-dihydropterin + glycolaldehyde [RHEA:10540]
Step 4 of 4: 2-amino-4-hydroxy-6-hydroxymethyldihydropteridine diphosphokinase (EC 2.7.6.3). Genes: ATC03_15830 (A0A191WIG7)
  6-hydroxymethyl-7,8-dihydropterin + ATP = (7,8-dihydropterin-6-yl)methyl diphosphate + AMP + H(+) [RHEA:11412]

Sub-pathway: 5,6,7,8-tetrahydrofolate from 7,8-dihydrofolate
Step 1 of 1: dihydrofolate reductase (EC 1.5.1.3). Genes: ATC03_12725 (A0A191WGZ4)
  (6S)-5,6,7,8-tetrahydrofolate + NADP(+) = 7,8-dihydrofolate + NADPH + H(+) [RHEA:15009]

Not placed at a step:
Other members. Genes: ATC03_06325 (A0A191WDU2)

Pathway: tetrahydrofolate biosynthesis (cofactor biosynthesis) in Agromyces aureus.
